Protein homeostasis > ubiquitin-proteasome system > ubiquitin-fold protein deconjugation > ubiquitin deconjugation > UCH deubiquitinase activities > deubiquitinase (UCH1/2)
Marchantia polymorpha, MapMan bin assignment (MapMan store resource 538)

Identifier: 19.2.3.1.3.1
Parent bin: Protein homeostasis > ubiquitin-proteasome system > ubiquitin-fold protein deconjugation > ubiquitin deconjugation > UCH deubiquitinase activities

Genes assigned to this bin (1):
- mapoly0070s0050
